Cytoskeleton organisation > actin and tubulin folding > post-CCT Tubulin folding pathway > TFC tubulin folding cofactors > cofactor (TFC-E)
Chenopodium quinoa, MapMan bin assignment (MapMan store resource 546)

Identifier: 20.3.3.1.5
Parent bin: Cytoskeleton organisation > actin and tubulin folding > post-CCT Tubulin folding pathway > TFC tubulin folding cofactors

Genes assigned to this bin (2):
- aur62024898-ra
- aur62030641-ra
